glutathione-glutaredoxin redox reactions

Organism: Oropetium thomaeum
Source: OthomaeumCyc enzyme list, placed on PMN pathways by enzyme name (computationally predicted pathway/genome database)

Identifier: GLUT-REDOX-PWY
Pathway class: Reductant Biosynthesis
Evidence in the reference record: experimental

Summary (from the reference record of this pathway):
General background Thiols play several major roles in the cell; they help maintain the redox balance, keep a reduced environment, fight reactive oxygen and nitrogen species, and they are involved in the detoxification of many other toxins and stress-inducing factors (see glutathione-mediated detoxification ). In most organisms, the major thiol is the tripeptide glutathione (γ-Glu-Cys-Gly, known as GSH). Most of the glutathione pool is kept in its reduced form. For example, in E. coli, the ratio of reduced to oxidized glutathione is 200:1[PMID 11544348]. The functionality of GSH largely depends on its being in a reduced form. About this pathway Oxidative damage to proteins often results in the formation of mixed disulfides within the polypetides. A primary defense against this damage is mediated by the action of GSH-dependent thiol-disulfide oxidoreductases, also called thioltransferases and best known as glutaredoxins (Grx). These proteins reduce the protein disulfide groups back to their native form [PMID 9571241]. Functional glutaredoxins have been identified in poplar. In vitro assays have confirmed the ability of at least one poplar Grx to can transfer electrons to selected enzymes [PMID 12626113] and GSH and glutathione reductase are added to these reactions to maintain a pool of reduced glutaredoxin [PMID 14675753]. The glutaredoxins, which are oxidized during this process, are reduced back to active form with electrons that are donated by reduced GSH molecules. In this reaction, two molecules of the reduced form GSH are oxidized, condensing into the single molecule glutathione disulfide. The disulfide is reduced back into two individual GSH molecules by the action of the enzyme glutathione reductase. Protein structure determination experiments provide evidence that poplar Grx binds to GSH [PMID 12777768, 17460036]. Another redox cycle involving glutathione, which is found in eukaryotic organisms, is described in glutathione-peroxide redox reactions.

Reaction steps:
1. 2 glutathione + an oxidized glutaredoxin => glutathione disulfide + a reduced glutaredoxin (EC 1.8.4; PRODISULFREDUCT-A-RXN; spontaneous)
2. a protein with a disulfide bond + a reduced glutaredoxin => a protein with reduced L-cysteine residues + an oxidized glutaredoxin (EC 1.8.4; RXN0-7271)
   enzyme: glutaredoxin, encoded by Oropetium_20150105_01552, Oropetium_20150105_07391, Oropetium_20150105_25701

Genes (3): Oropetium_20150105_01552, Oropetium_20150105_07391, Oropetium_20150105_25701
